Glyoxylate cycle in Trichoderma parareesei

Class: Carbohydrate metabolism. Proteins placed by automatic annotation (unreviewed entries).

Sub-pathway: (S)-malate from isocitrate
Step 2 of 2: malate synthase (EC 2.3.3.9). Genes: A9Z42_0055940 (A0A2H2ZCV0)
  glyoxylate + acetyl-CoA + H2O = (S)-malate + CoA + H(+) [RHEA:18181]
